EMBL GEMs Leucobacter celer subsp astrifaciens CBX151: Alanine and Aspartate Metabolism
Organism: Leucobacter celer subsp astrifaciens CBX151
6 reactions and 11 genes.
The model file names no subsystems; reactions are grouped by the subsystem or pathway that their identifiers have in BiGG, VMH, KEGG or MetaCyc, so a group may be only a fragment of its pathway.

1. Alanine racemase, EC 5.1.1.1
   L-Alanine <=> D-Alanine  (cytosol)
   Genes: WP_053382433.1

2. L-alanine transaminase, EC 2.6.1.2
   2-Oxoglutarate + L-Alanine <=> L-Glutamate + Pyruvate  (cytosol)
   Genes: WP_053383524.1 or WP_053384664.1

3. Aspartate transaminase, EC 2.6.1.1
   2-Oxoglutarate + L-Aspartate <=> L-Glutamate + Oxaloacetate  (cytosol)
   Genes: WP_053382561.1 or WP_053383209.1 or WP_053384664.1 or WP_053385283.1 or WP_075201060.1

4. L-asparaginase, EC 3.5.1.38
   L-Asparagine + H2O => L-Aspartate + Ammonium  (cytosol)
   Genes: WP_053382587.1 or WP_053382864.1

5. L-aspartate oxidase, EC 1.4.3.2
   L-Aspartate + H2O + O2 => Hydrogen peroxide + Ammonium + Oxaloacetate  (cytosol)
   Genes: WP_053384935.1

6. L-aspartase, EC 4.3.1.1
   L-Aspartate => Fumarate + Ammonium  (cytosol)
   Genes: WP_053382528.1